# Autophagy - animal - Opisthocomus hoazin (hoatzin)
KEGG pathway oha04140
Organism: Opisthocomus hoazin (hoatzin) (Eukaryotes > Animals > Birds > other Neoaves)
Projected from a reference pathway through KEGG orthologs, so not all of it need apply to this organism.
Class: Cellular Processes > Transport and catabolism

Interactions and regulation (reference wiring, genes placed by orthology):
  Key: -> activation, -| inhibition, => induced expression, =| repressed expression, --- binding, -+- dissociation, ..> indirect effect, -/- lost interaction, ... state change.
  the complex of IGF1R + INS -> IRS1/IRS4
  the complex of IGF1R + INS -> HRAS group (HRAS, KRAS, NRAS, MRAS, RRAS2) (indirect effect)
  IRS1/IRS4 -> PIK3CD group (PIK3CD, PIK3CA, PIK3CB, PIK3R1, PIK3R2, PIK3R3)
  PIK3CD group -> Phosphatidylinositol-3,4,5-trisphosphate (phosphorylation)
  Phosphatidylinositol-3,4,5-trisphosphate -> PDPK1
  PDPK1 -> AKT1/AKT3/AKT2 (phosphorylation)
  AKT1/AKT3/AKT2 -| the complex of TSC2 + TSC1 (phosphorylation)
  the complex of TSC2 + TSC1 -| RHEB
  RHEB -> the complex of RPTOR + DEPTOR/104328812 [DEPTOR] + MTOR + MLST8
  the complex of RPTOR + DEPTOR/104328812 [DEPTOR] + MTOR + MLST8 -> IGBP1; RPS6KB1
  the complex of RPTOR + DEPTOR/104328812 [DEPTOR] + MTOR + MLST8 -| ULK1/ULK2; ATG13 (phosphorylation)
  RPS6KB1 -| IRS1/IRS4 (indirect effect)
  IGBP1 -> PPP2CB/PPP2CA
  PPP2CB/PPP2CA -| ULK1/ULK2 (dephosphorylation)
  ULK1/ULK2 -> ATG2B; RB1CC1; ATG13; SMCR8 (phosphorylation)
  ULK1/ULK2 --- ATG101
  ATG13 -> ATG9A
  ATG13 --- RB1CC1; ATG101
  ATG2B --- WIPI2/WIPI1/WDR45B
  HRAS group -> PDPK1 (indirect effect)
  HRAS group -> RAF1
  RAF1 -> MAP2K1/MAP2K2 (phosphorylation)
  MAP2K1/MAP2K2 -> MAPK1 (phosphorylation)
  MAPK1 -> the complex of TSC2 + TSC1 (phosphorylation)
  PTEN -| Phosphatidylinositol-3,4,5-trisphosphate (dephosphorylation)
  RPTOR --- MTOR
  DEPTOR/104328812 [DEPTOR] -| MTOR
  the complex of TBK1 + TANK -> SMCR8 (phosphorylation)
  the complex of C9orf72 + WDR41 + SMCR8 -> RAB8A/RAB39B
  RAB8A/RAB39B --- GDP
  RAB8A/RAB39B --- GTP
  RAB8A/RAB39B -> SQSTM1
  RAB1A -> C9orf72
  C9orf72 --- ULK1/ULK2; ATG13; RB1CC1
  HIF1A -> BNIP3 (indirect effect)
  BNIP3 -| RHEB
  the complex of RRAGA + RRAGD/RRAGC -> the complex of RPTOR + DEPTOR/104328812 [DEPTOR] + MTOR + MLST8
  MLST8 --- MTOR
  SUPT20H -> ATG9A
  1-Phosphatidyl-1D-myo-inositol 3-phosphate -> WIPI2/WIPI1/WDR45B

Genes:
  INS (104330120): insulin [K04526]
  IGF1R (104339317): insulin-like growth factor 1 receptor [K05087; EC 2.7.10.1]
  IRS1 (104337997): LOW QUALITY PROTEIN: insulin receptor substrate 1 [K16172]
  IRS4 (104339082): insulin receptor substrate 4 [K07187]
  PIK3CD (104332891): phosphatidylinositol 4,5-bisphosphate 3-kinase catalytic subunit delta isoform [K00922; EC 2.7.1.153]
  PIK3CA (104334418): phosphatidylinositol 4,5-bisphosphate 3-kinase catalytic subunit alpha isoform [K00922; EC 2.7.1.153]
  PIK3CB (104335409): phosphatidylinositol 4,5-bisphosphate 3-kinase catalytic subunit beta isoform [K00922; EC 2.7.1.153]
  PIK3R1 (104330905): phosphatidylinositol 3-kinase regulatory subunit alpha isoform X1 [K02649]
  PIK3R2 (104339461): LOW QUALITY PROTEIN: phosphatidylinositol 3-kinase regulatory subunit beta [K02649]
  PIK3R3 (104339506): phosphatidylinositol 3-kinase regulatory subunit gamma [K02649]
  PDPK1 (104336152): 3-phosphoinositide-dependent protein kinase 1 [K06276; EC 2.7.11.1]
  AKT1 (104335294): RAC-alpha serine/threonine-protein kinase [K04456; EC 2.7.11.1]
  AKT3 (104336332): RAC-gamma serine/threonine-protein kinase isoform X1 [K04456; EC 2.7.11.1]
  AKT2 (104336356): RAC-beta serine/threonine-protein kinase isoform X1 [K04456; EC 2.7.11.1]
  PTEN (104330376): phosphatidylinositol 3,4,5-trisphosphate 3-phosphatase and dual-specificity protein phosphatase PTEN [K01110; EC 3.1.3.16, 3.1.3.48, 3.1.3.67]
  HRAS (104335340): GTPase HRas [K02833]
  KRAS (104335264): GTPase KRas isoform X1 [K07827]
  NRAS (104333531): GTPase NRas [K07828]
  MRAS (104337229): ras-related protein M-Ras [K07831]
  RRAS2 (104330137): ras-related protein R-Ras2 [K07830]
  RAF1 (104335221): RAF proto-oncogene serine/threonine-protein kinase isoform X1 [K04366; EC 2.7.11.1]
  MAP2K1 (104339270): dual specificity mitogen-activated protein kinase kinase 1 [K04368; EC 2.7.12.2]
  MAP2K2 (104330857): dual specificity mitogen-activated protein kinase kinase 2 [K04369; EC 2.7.12.2]
  MAPK1 (104334853): LOW QUALITY PROTEIN: mitogen-activated protein kinase 1 [K04371; EC 2.7.11.24]
  HIF1A (104335021): hypoxia-inducible factor 1-alpha [K08268]
  TSC2 (104336140): LOW QUALITY PROTEIN: tuberin [K07207]
  TSC1 (104329135): LOW QUALITY PROTEIN: hamartin [K07206]
  BNIP3 (104326831): BCL2/adenovirus E1B 19 kDa protein-interacting protein 3 [K15464]
  RHEB (104337197): GTP-binding protein Rheb [K07208]
  RPTOR (104328321): regulatory-associated protein of mTOR [K07204]
  104328812: DEP domain-containing mTOR-interacting protein-like [K20402]
  DEPTOR (104336854): DEP domain-containing mTOR-interacting protein [K20402]
  MTOR (104332764): serine/threonine-protein kinase mTOR [K07203; EC 2.7.11.1]
  MLST8 (104338234): target of rapamycin complex subunit LST8 [K08266]
  RPS6KB1 (104339631): ribosomal protein S6 kinase beta-1 isoform X1 [K04688; EC 2.7.11.1]
  IGBP1 (104327268): immunoglobulin-binding protein 1 [K17606]
  PPP2CB (104330287): serine/threonine-protein phosphatase 2A catalytic subunit beta isoform [K04382; EC 3.1.3.16]
  PPP2CA (104338054): serine/threonine-protein phosphatase 2A catalytic subunit alpha isoform [K04382; EC 3.1.3.16]
  ULK1 (104327591): serine/threonine-protein kinase ULK1 [K21357; EC 2.7.11.1]
  ULK2 (104339619): serine/threonine-protein kinase ULK2 [K08269; EC 2.7.11.1]
  ATG13 (104328096): autophagy-related protein 13 isoform X1 [K08331]
  ATG101 (104332916): autophagy-related protein 101 [K19730]
  RB1CC1 (104332285): RB1-inducible coiled-coil protein 1 [K17589]
  ATG2B (104331509): LOW QUALITY PROTEIN: autophagy-related protein 2 homolog [K17906]
  WIPI2 (104331245): WD repeat domain phosphoinositide-interacting protein 2 [K17908]
  WIPI1 (104335927): WD repeat domain phosphoinositide-interacting protein 1 [K17908]
  WDR45B (104334096): WD repeat domain phosphoinositide-interacting protein 3 [K22991]
  ATG9A (104339149): LOW QUALITY PROTEIN: autophagy-related protein 9A [K17907]
  SUPT20H (104332691): transcription factor SPT20 homolog isoform X1 [K21245]
  SMCR8 (104327452): smith-Magenis syndrome chromosomal region candidate gene 8 protein [K23611]
  WDR41 (104331125): WD repeat-containing protein 41 [K23610]
  C9orf72 (104326737): protein C9orf72 homolog [K23609]
  RAB8A (104329151): ras-related protein Rab-8A [K07901]
  RAB39B (104339102): ras-related protein Rab-39B [K07925]
  SQSTM1 (104326918): sequestosome-1 [K14381]
  TBK1 (104326820): serine/threonine-protein kinase TBK1 [K05410; EC 2.7.11.10]
  TANK (104329011): TRAF family member-associated NF-kappa-B activator [K12650]
  RAB1A (104333804): ras-related protein Rab-1A [K07874]
  RRAGA (104336306): ras-related GTP-binding protein [K16185]
  RRAGD (104333491): ras-related GTP-binding protein [K16186]
  RRAGC (104334650): ras-related GTP-binding protein [K16186]
